External stimuli response > light > UV-A/blue light > zeitlupe-mediated photoperception > substrate adaptor of SCF E3 ubiquitin ligase complex (ADO)
Vanilla planifolia, MapMan bin assignment (PLAZA 5.0)

Identifier: 26.1.2.3.1
Parent bin: External stimuli response > light > UV-A/blue light > zeitlupe-mediated photoperception

Genes assigned to this bin (2):
- HPP92_003039
- HPP92_002295
